UDP-alpha-D-xylose biosynthesis in Demequina mangrovi

Class: Nucleotide-sugar biosynthesis. Proteins placed by automatic annotation (unreviewed entries).

Other members. Genes: SAMN05421637_1760 (A0A1H6YIF7)
